palmitoleate biosynthesis II (plants and bacteria)

Organism: Cannabis sativa Purple Kush
Source: Csativa_pkCyc enzyme list, placed on PMN pathways by enzyme name (computationally predicted pathway/genome database)

Identifier: PWY-5366
Synonyms: palmitoleic acid biosynthesis
Pathway class: Palmitoleate Biosynthesis
Linked pathways: a palmitoyl-[acp] -> palmitate biosynthesis II (bacteria and plants)
Evidence in the reference record: experimental
References: PMID 1455229

Summary (from the reference record of this pathway):
Oleic acid (18:1Δ9) is the most commonly found mono-unsaturated fatty acids in plant oils. However a number of novel mono-unsaturated fatty acid species are naturally accumulated in some plants. Palmitoleic acid (16:1Δ9) composes from 10% to 65% of the seed oil of several species. Palmitoleic acid is derived from 16:0-ACP by an acyl-ACP delta9 desaturase found in milkweed.

Reaction steps:
1. a palmitoyl-[acp] + 2 reduced ferredoxin [iron-sulfur] cluster + dioxygen + 2 H+ => a palmitoleoyl-[acp] + 2 oxidized ferredoxin [iron-sulfur] cluster + 2 H2O (EC 1.14.19.2; RXN-8389)
   enzyme: stearoyl-[acp] 9-desaturase, encoded by PK00032.1
2. a palmitoleoyl-[acp] + H2O => palmitoleate + a soluble [acyl-carrier protein] + H+ (EC 3.1.2.14; RXN-9550; location: periplasm (sensu Gram-negative Bacteria), cytosol)
   enzyme: palmitoleoyl-[acp] thioesterase, encoded by PK09871.1, PK28789.1, PK27203.1, PK18719.1, PK15701.1, PK16964.1

Genes (7): PK00032.1, PK09871.1, PK28789.1, PK27203.1, PK18719.1, PK15701.1, PK16964.1
